FAD biosynthesis in Ursus maritimus

Class: Cofactor biosynthesis. Proteins placed by automatic annotation (unreviewed entries).

Sub-pathway: FAD from FMN
Step 1 of 1: FAD synthase (EC 2.7.7.2). Genes: FLAD1 (A0A384CJ20)
  FMN + ATP + H(+) = FAD + diphosphate [RHEA:17237]
